Glycine biosynthesis in Sphingomonas changnyeongensis

Class: Amino-acid biosynthesis. Proteins placed by automatic annotation (unreviewed entries).

Sub-pathway: glycine from L-serine
Step 1 of 1: glycine hydroxymethyltransferase (EC 2.1.2.1). Genes: glyA (GVO57_12040, A0A7Z2S6E2)
  (6R)-5,10-methylene-5,6,7,8-tetrahydrofolate + glycine + H2O = (6S)-5,6,7,8-tetrahydrofolate + L-serine [RHEA:15481]
